D-ribose degradation in Fuscovulum blasticum DSM 2131

Class: Carbohydrate metabolism. Proteins placed by automatic annotation (unreviewed entries).

Sub-pathway: D-ribose 5-phosphate from beta-D-ribopyranose
Step 2 of 2: ribokinase (EC 2.7.1.15). Genes: rbsK (C5F44_07840, A0A2T4J9Z6)
  D-ribose + ATP = D-ribose 5-phosphate + ADP + H(+) [RHEA:13697]
